Organism: Mus musculus (translated from human by orthology)

Regulation collected from pathway and interaction resources:
1. Pax6 (Paired box protein Pax-6) represses transcription of [this gene product] [Pavlidis2021; PMID 26138486]
2. Binding partners, no direction known: Abl1 [DOMINO, SPIKE; PMID 17474147]; Grb2 [DOMINO, SPIKE; PMID 17474147]

Target: Gsx2
Identifier: P31316
Protein name: GS homeobox 2